A KEGG organism pathway
Organism: Pasteurellaceae bacterium NI1060 (Prokaryotes > Bacteria > other Gammaproteobacteria > unclassified Pasteurellaceae)
Projected from a reference pathway through KEGG orthologs, so not all of it need apply to this organism.
Only part of this genome's gene assignments is listed here.

Reactions
  Chorismate <=> Isochorismate (R01717, EC 5.4.4.2). Catalysed by menaquinone-specific isochorismate synthase: AC062_1730.

This pathway is Biosynthesis of siderophore group nonribosomal peptides - Pasteurellaceae bacterium NI1060.
KEGG pathway pban01053
Class: Metabolism > Metabolism of terpenoids and polyketides
